Lipoprotein biosynthesis (diacylglyceryl transfer) in Nocardioides albidus

Class: Protein modification. Proteins placed by automatic annotation (unreviewed entries).

Member: phosphatidylglycerol--prolipoprotein diacylglyceryl transferase (EC 2.5.1.145). Genes: lgt (FHP29_05050, A0A5C4WAY5)
  L-cysteinyl-[prolipoprotein] + a 1,2-diacyl-sn-glycero-3-phospho-(1'-sn-glycerol) = an S-1,2-diacyl-sn-glyceryl-L-cysteinyl-[prolipoprotein] + sn-glycerol 1-phosphate + H(+) [RHEA:56712]
